FAD biosynthesis in Rubrivivax rivuli

Class: Cofactor biosynthesis. Proteins placed by automatic annotation (unreviewed entries).

Sub-pathway: FAD from FMN
Step 1 of 1: FAD synthase (EC 2.7.7.2); riboflavin kinase (EC 2.7.1.26). Genes: EOE66_09935 (A0A437RHF7)
  FMN + ATP + H(+) = FAD + diphosphate [RHEA:17237]
  riboflavin + ATP = FMN + ADP + H(+) [RHEA:14357]
